Lipopolysaccharide biosynthesis in Inmirania thermothiophila

Class: Bacterial outer membrane biogenesis. Proteins placed by automatic annotation (unreviewed entries).

Member: 3-deoxy-8-phosphooctulonate synthase (EC 2.5.1.55). Genes: kdsA (EDC57_1430, A0A3N1Y060)
  D-arabinose 5-phosphate + phosphoenolpyruvate + H2O = 3-deoxy-alpha-D-manno-2-octulosonate-8-phosphate + phosphate [RHEA:14053]
Member: Kdo2-lipid IVA acyltransferase (EC 2.3.1.241). Genes: lpxL (EDC57_2284, A0A3N1XSI3)
  an alpha-Kdo-(2->4)-alpha-Kdo-(2->6)-lipid IVA + a fatty acyl-[ACP] = an alpha-Kdo-(2->4)-alpha-Kdo-(2->6)-(acyl)-lipid IVA + holo-[ACP] [RHEA:69396]
